Galactose metabolism in Micromonospora echinofusca

Class: Carbohydrate metabolism. Proteins placed by automatic annotation (unreviewed entries).

Member: galactokinase (EC 2.7.1.6). Genes: galK (GA0070610_4833, A0A1C5GF99)
  alpha-D-galactose + ATP = alpha-D-galactose 1-phosphate + ADP + H(+) [RHEA:13553]
Member: UDP-glucose--hexose-1-phosphate uridylyltransferase (EC 2.7.7.12). Genes: GA0070610_0452 (A0A1C5G3S4)
  alpha-D-galactose 1-phosphate + UDP-alpha-D-glucose = alpha-D-glucose 1-phosphate + UDP-alpha-D-galactose [RHEA:13989]
Member: UDP-glucose 4-epimerase (EC 5.1.3.2). Genes: GA0070610_0622 (A0A1C5G3G9), GA0070610_4832 (A0A1C5GFE0)
  UDP-alpha-D-glucose = UDP-alpha-D-galactose [RHEA:22168]
